# Ether lipid metabolism - Apis laboriosa (Himalayan honeybee)
KEGG pathway alab00565
Organism: Apis laboriosa (Himalayan honeybee) (Eukaryotes > Animals > Insects > Hymenoptera)
The steps and any description are KEGG's general ones. This genome's genes are matched to them by orthology.
Class: Metabolism > Lipid metabolism

Reactions:
  1-(1-Alkenyl)-sn-glycero-3-phosphocholine => sn-Glycero-3-phosphocholine. 1-(1-Alkenyl)-sn-glycero-3-phosphocholine + H2O <=> Aldehyde + sn-Glycero-3-phosphocholine (R02745, EC 3.3.2.2). Catalysed by alkenylglycerophosphocholine hydrolase: 122717235.
  sn-Glycero-3-phosphoethanolamine => 1-(1-Alkenyl)-sn-glycero-3-phosphoethanolamine. 1-(1-Alkenyl)-sn-glycero-3-phosphoethanolamine + H2O <=> Aldehyde + sn-Glycero-3-phosphoethanolamine (R03415, EC 3.3.2.2). Catalysed by alkenylglycerophosphocholine hydrolase: 122717235.
  O-1-Alk-1-enyl-2-acyl-sn-glycero-3-phosphoethanolamine => 1-(1-Alkenyl)-sn-glycero-3-phosphoethanolamine. O-1-Alk-1-enyl-2-acyl-sn-glycero-3-phosphoethanolamine + H2O <=> 1-(1-Alkenyl)-sn-glycero-3-phosphoethanolamine + Carboxylate (R07379, EC 3.1.1.4). Catalysed by secretory phospholipase A2: GXIVsPLA2 (122711211), Pla2 (122714343), 122714803, 122716624, 122717464, 122718520; calcium-independent phospholipase A2: iPLA2-VIA (122711293).
  1-(1-Alkenyl)-sn-glycero-3-phosphoethanolamine => 1-(1-Alkenyl)-sn-glycero-3-phosphate. 1-(1-Alkenyl)-sn-glycero-3-phosphoethanolamine + H2O <=> 1-(1-Alkenyl)-sn-glycero-3-phosphate + Ethanolamine (R07388, EC 3.1.4.39). Catalysed by lysophospholipase D: 122712624.
  O-1-Alk-1-enyl-2-acyl-sn-glycero-3-phosphoethanolamine <=> 1-Alkenyl-2-acylglycerol. O-1-Alk-1-enyl-2-acyl-sn-glycero-3-phosphoethanolamine + CMP <=> 1-Alkenyl-2-acylglycerol + CDP-ethanolamine (R07384, EC 2.7.8.1). Catalysed by ethanolaminephosphotransferase: 122711447; choline/ethanolamine phosphotransferase: bbc (122713850).
  O-1-Alk-1-enyl-2-acyl-sn-glycero-3-phosphoethanolamine => 2-Acyl-1-(1-alkenyl)-sn-glycero-3-phosphate. O-1-Alk-1-enyl-2-acyl-sn-glycero-3-phosphoethanolamine + H2O <=> 2-Acyl-1-(1-alkenyl)-sn-glycero-3-phosphate + Ethanolamine (R07385, EC 3.1.4.4). Catalysed by phospholipase D1/2: Pld (122720390); phospholipase D3/4: 122720664.
  1-Alkyl-2-acetyl-sn-glycerol => 2-Acetyl-1-alkyl-sn-glycero-3-phosphocholine. CDP-choline + 1-Alkyl-2-acetyl-sn-glycerol <=> CMP + 2-Acetyl-1-alkyl-sn-glycero-3-phosphocholine (R04321, EC 2.7.8.2). Catalysed by choline/ethanolamine phosphotransferase: bbc.
  2-Acetyl-1-alkyl-sn-glycero-3-phosphocholine => 1-Organyl-2-lyso-sn-glycero-3-phosphocholine. 2-Acetyl-1-alkyl-sn-glycero-3-phosphocholine + H2O <=> 1-Organyl-2-lyso-sn-glycero-3-phosphocholine + Acetate (R04452, EC 3.1.1.47). Catalysed by platelet-activating factor acetylhydrolase IB subunit alpha: Lis-1 (122718941).
  1-Organyl-2-lyso-sn-glycero-3-phosphocholine => 2-Acetyl-1-alkyl-sn-glycero-3-phosphocholine. Acetyl-CoA + 1-Organyl-2-lyso-sn-glycero-3-phosphocholine <=> CoA + 2-Acetyl-1-alkyl-sn-glycero-3-phosphocholine (R03437, EC 2.3.1.67). Catalysed by lysophosphatidylcholine acyltransferase / lyso-PAF acetyltransferase: LPCAT (122716675).
  1-Organyl-2-lyso-sn-glycero-3-phosphocholine => 1-Radyl-2-acyl-sn-glycero-3-phosphocholine. Acyl-CoA + 1-Organyl-2-lyso-sn-glycero-3-phosphocholine <=> CoA + 1-Radyl-2-acyl-sn-glycero-3-phosphocholine (R03438, EC 2.3.1.23). Catalysed by lysophosphatidylcholine acyltransferase / lyso-PAF acetyltransferase: LPCAT.
  1-Radyl-2-acyl-sn-glycero-3-phosphocholine => 1-Organyl-2-lyso-sn-glycero-3-phosphocholine. 1-Radyl-2-acyl-sn-glycero-3-phosphocholine + H2O <=> 1-Organyl-2-lyso-sn-glycero-3-phosphocholine + Carboxylate (R07387, EC 3.1.1.4). Catalysed by secretory phospholipase A2: GXIVsPLA2, Pla2, 122714803, 122716624, 122717464, 122718520; calcium-independent phospholipase A2: iPLA2-VIA.
  2-Acyl-1-alkyl-sn-glycero-3-phosphate => 1-Alkyl-2-acylglycerol. 2-Acyl-1-alkyl-sn-glycero-3-phosphate + H2O <=> 1-Alkyl-2-acylglycerol + Orthophosphate (R04162, EC 3.1.3.4). Catalysed by phospholipid phosphatase: wun (122713639), 122714207.
  1-Alkyl-2-acylglycerol => 1-Alkyl-2-acylglycerophosphoethanolamine. CDP-ethanolamine + 1-Alkyl-2-acylglycerol <=> CMP + 1-Alkyl-2-acylglycerophosphoethanolamine (R06364, EC 2.7.8.1). Catalysed by ethanolaminephosphotransferase: 122711447; choline/ethanolamine phosphotransferase: bbc.
  1-Alkyl-2-acylglycerophosphoethanolamine => O-1-Alk-1-enyl-2-acyl-sn-glycero-3-phosphoethanolamine. 1-Alkyl-2-acylglycerophosphoethanolamine + 2 Ferrocytochrome b5 + Oxygen + 2 H+ <=> O-1-Alk-1-enyl-2-acyl-sn-glycero-3-phosphoethanolamine + 2 Ferricytochrome b5 + 2 H2O (R04571, EC 1.14.19.77). Catalysed by plasmanylethanolamine desaturase: Kua (122716216).
  1-Alkyl-2-acylglycerol => 1-Radyl-2-acyl-sn-glycero-3-phosphocholine. 1-Alkyl-2-acylglycerol + CDP-choline <=> 1-Radyl-2-acyl-sn-glycero-3-phosphocholine + CMP (R07389, EC 2.7.8.2). Catalysed by choline/ethanolamine phosphotransferase: bbc.
  Acylglycerone phosphate => O-Alkylglycerone phosphate. Acylglycerone phosphate + Long-chain alcohol <=> O-Alkylglycerone phosphate + Long-chain acid anion (R04311, EC 2.5.1.26). Catalysed by alkyldihydroxyacetonephosphate synthase: Agps (122715717).

Compounds on the reference map, across all species:
sn-Glycero-3-phosphocholine; Plasmenylcholine; sn-Glycero-3-phosphoethanolamine; 2-Acetyl-1-alkyl-sn-glycero-3-phosphate; 1-Alkyl-sn-glycerol; 1-Alkyl-2-acylglycerol; Acylglycerone phosphate; 1-Alkenyl-2-acylglycerol; O-Alkylglycerone phosphate; 1-Alkyl-2-acetyl-sn-glycerol; 1-Alkyl-sn-glycero-3-phosphate; 1-Organyl-2-lyso-sn-glycero-3-phosphocholine; 1-O-Alkyl-2-acetyl-3-acyl-sn-glycerol; 1-Alkyl-2-acylglycerophosphoethanolamine; 1-(1-Alkenyl)-sn-glycero-3-phosphocholine; 2-Acetyl-1-alkyl-sn-glycero-3-phosphocholine; 1-(1-Alkenyl)-sn-glycero-3-phosphoethanolamine; O-1-Alk-1-enyl-2-acyl-sn-glycero-3-phosphoethanolamine; 1-Radyl-2-acyl-sn-glycero-3-phosphocholine; 2-Acyl-1-alkyl-sn-glycero-3-phosphate; 1-(1-Alkenyl)-sn-glycerol; 1-(1-Alkenyl)-sn-glycero-3-phosphate; 2-Acyl-1-(1-alkenyl)-sn-glycero-3-phosphate; Seminolipid; Galactosyl-1-alkyl-2-acylglycerol

Related pathways:
  Glycerophospholipid metabolism
